Organism: Setaria italica
Source: SetariaCyc table of 20230103 (computationally predicted pathway/genome database)

Reaction steps:
1. L-aspartate + ATP => L-aspartyl-4-phosphate + ADP (EC 2.7.2.4)
   enzyme: aspartate kinase, encoded by Seita.5G438200, Seita.9G010200, Seita.6G117900, Seita.6G024300, Seita.2G109200, Seita.2G165800
2. L-aspartyl-4-phosphate + NADPH + H+ <=> L-aspartate 4-semialdehyde + phosphate + NADP+ (EC 1.2.1.11)
   enzyme: aspartate-semialdehyde dehydrogenase, encoded by Seita.9G082600
3. L-aspartate 4-semialdehyde + NAD(P)H + H+ => L-homoserine + NAD(P)+ (EC 1.1.1.3)
   enzyme: homoserine dehydrogenase, encoded by Seita.6G117900, Seita.7G307900, Seita.8G006100, Seita.2G165800
4. L-homoserine + ATP => H+ + O-phospho-L-homoserine + ADP (EC 2.7.1.39)
   enzyme: homoserine kinase, encoded by Seita.1G378900
5. L-cysteine + O-phospho-L-homoserine => L-cystathionine + phosphate (EC 2.5.1.48)
   no enzyme is linked to this step in the database
6. L-cystathionine => 2-aminoprop-2-enoate + L-homocysteine (EC 4.4.1.8)
   no enzyme is linked to this step in the database
7. 2-aminoprop-2-enoate => 2-iminopropanoate (spontaneous)
8. 2-iminopropanoate + H2O => pyruvate + ammonium (EC 3.5.99.10; spontaneous)
   enzyme: 2-iminopropanoate deaminase, encoded by Seita.2G331400
9. 5-methyltetrahydropteroyl tri-L-glutamate + L-homocysteine => tetrahydropteroyl tri-L-glutamate + L-methionine (EC 2.1.1.14)
   enzyme: cobalamin-independent homocysteine transmethylase, encoded by Seita.9G151200, Seita.3G035500
   follows step 6
10. pyruvate + L-aspartate 4-semialdehyde => (2S,4S)-4-hydroxy-2,3,4,5-tetrahydrodipicolinate + H2O + H+ (EC 4.3.3.7)
   enzyme: 4-hydroxy-tetrahydrodipicolinate synthase, encoded by Seita.7G207200, Seita.4G159800, Seita.4G190200
   follows step 2
11. (2S,4S)-4-hydroxy-2,3,4,5-tetrahydrodipicolinate + NAD(P)H + H+ => (S)-2,3,4,5-tetrahydrodipicolinate + NAD(P)+ + H2O (EC 1.17.1.8)
   enzyme: 4-hydroxy-tetrahydrodipicolinate reductase, encoded by Seita.9G567200, Seita.9G471300, Seita.1G147500
12. (S)-2,3,4,5-tetrahydrodipicolinate + L-glutamate + H2O + H+ <=> L,L-diaminopimelate + 2-oxoglutarate (EC 2.6.1.83)
   enzyme: L,L-diaminopimelate aminotransferase, encoded by Seita.9G435700, Seita.9G506400, Seita.2G390500
13. L,L-diaminopimelate => meso-diaminopimelate (EC 5.1.1.7)
   enzyme: diaminopimelate epimerase, encoded by Seita.3G331200
14. meso-diaminopimelate + H+ => L-lysine + CO2 (EC 4.1.1.20)
   enzyme: diaminopimelate decarboxylase, encoded by Seita.3G375100
15. O-phospho-L-homoserine + H2O => phosphate + L-threonine (EC 4.2.3.1)
   enzyme: threonine synthase, encoded by Seita.5G280800, Seita.3G159300
   follows step 4

Genes (26): Seita.5G438200, Seita.9G010200, Seita.6G117900, Seita.6G024300, Seita.2G109200, Seita.2G165800, Seita.9G082600, Seita.7G307900, Seita.8G006100, Seita.1G378900, Seita.2G331400, Seita.9G151200, Seita.3G035500, Seita.7G207200, Seita.4G159800, Seita.4G190200, Seita.9G567200, Seita.9G471300, Seita.1G147500, Seita.9G435700, Seita.9G506400, Seita.2G390500, Seita.3G331200, Seita.3G375100, Seita.5G280800, Seita.3G159300

The pathway described above is: superpathway of L-lysine, L-threonine and L-methionine biosynthesis II

Identifier: PWY-724
Pathway class: Amino Acid Biosynthesis
Sub-pathways: L-lysine biosynthesis VI; L-homoserine biosynthesis; L-methionine biosynthesis II (plants); L-threonine biosynthesis
Evidence in the reference record: computational

Summary (from the reference record of this pathway):
Summary from MetaCyc: Unlike the microbial aspartate superpathway where O-succinyl-homoserine is the intermediate for methionine biosynthesis from homoserine whereas O-phospho-homoserine is the intermediate for threonine biosynthesis (see superpathway of L-lysine, L-threonine and L-methionine biosynthesis I), plants utilize O-phospho-homoserine for the synthesis of both methionine and threonine. Thus in the plant aspartate superpathway O-phospho-homoserine is the branching point for methione and threonine biosynthesis, whereas in the microbial super pathway homoserine is the branching point.
